A KEGG organism pathway
Organism: Andrographis paniculata (Eukaryotes > Plants > Eudicots > Acanthus family)
Derived from the reference map by orthology, which does not show that the pathway is active here.

## Reactions
- Phosphatidylcholine => Linoleate. Phosphatidylcholine + H2O <=> 1-Acyl-sn-glycero-3-phosphocholine + Linoleate (R07064, EC 3.1.1.4). Catalysed by secretory phospholipase A2: 127239829, 127263582; TAG lipase / steryl ester hydrolase / phospholipase A2 / LPA acyltransferase: 127256749, 127264241.
- Linoleate => (9Z,11E)-(13S)-13-Hydroperoxyoctadeca-9,11-dienoic acid. Linoleate + Oxygen <=> (9Z,11E)-(13S)-13-Hydroperoxyoctadeca-9,11-dienoic acid (R03626, EC 1.13.11.12). Catalysed by lipoxygenase: 127245521, 127254321, 127258906, 127259149, 127259150, 127259151.
- Linoleate => 9(S)-HPODE. Linoleate + Oxygen <=> 9(S)-HPODE (R07057, EC 1.13.11.58). Catalysed by linoleate 9S-lipoxygenase: 127247809, 127249270, 127260716, 127260905, 127262173.

Name of this pathway: Linoleic acid metabolism - Andrographis paniculata
KEGG pathway apan00591
Class: Metabolism > Lipid metabolism
